L-lysine degradation via saccharopine pathway in Stachybotrys elegans

Class: Amino-acid degradation. Proteins placed by automatic annotation (unreviewed entries).

Other members. Genes: B0I35DRAFT_451075 (A0A8K0SUM7)
